A KEGG organism pathway
Organism: Paraburkholderia tropica (Prokaryotes > Bacteria > Betaproteobacteria > Paraburkholderia)
Derived from the reference map by orthology, which does not show that the pathway is active here.

Reactions:
- 2-Hydroxy-2,4-pentadienoate => 4-Hydroxy-2-oxopentanoate. 2-Hydroxy-2,4-pentadienoate + H2O <=> 4-Hydroxy-2-oxopentanoate (R02601, EC 4.2.1.80). Catalysed by 2-keto-4-pentenoate hydratase: G5S35_07035, mhpD (G5S35_21480).
- 4-Hydroxy-2-oxopentanoate => Pyruvate + Acetaldehyde. Acetaldehyde + Pyruvate <=> 4-Hydroxy-2-oxopentanoate (R00750, EC 4.1.3.39). Catalysed by 4-hydroxy 2-oxovalerate aldolase: dmpG (G5S35_21490).
- Acetaldehyde => Acetyl-CoA. Acetaldehyde + CoA + NAD+ <=> Acetyl-CoA + NADH + H+ (R00228, EC 1.2.1.10). Catalysed by acetaldehyde dehydrogenase: G5S35_21485.
- 2-Hydroxymuconate <=> gamma-Oxalocrotonate (R03966, EC 5.3.2.6). Catalysed by 4-oxalocrotonate tautomerase: G5S35_16790, G5S35_18865, G5S35_35095.

Compounds on the reference map, across all species:
Pyruvate; Acetyl-CoA; Acetaldehyde; Catechol; Anthranilate; Benzoate; 2-Hydroxy-2,4-pentadienoate; Salicylate; 2-Hydroxy-6-oxo-6-phenylhexa-2,4-dienoate; 4-Chlorobenzoate; 2-Hydroxymuconate; Biphenyl-2,3-diol; 4-Chlorophenylacetate; gamma-Oxalocrotonate; 2,2',3-Trihydroxybiphenyl; 4-Hydroxy-2-oxopentanoate; 1,1-Dichloro-2,2-bis(4-chlorophenyl)ethylene; DDT; 4-Chlorobiphenyl; cis-2,3-Dihydro-2,3-dihydroxy-4'-chlorobiphenyl; 2,3-Dihydroxy-4'-chlorobiphenyl; 2-Hydroxy-6-oxo-6-(4'-chlorophenyl)-hexa-2,4-dienoate; Biphenyl; cis-2,3-Dihydro-2,3-dihydroxybiphenyl; 1,1-Dichloro-2-(dihydroxy-4'-chlorophenyl)-2-(4'-chlorophenyl)ethylene; 6-Oxo-2-hydroxy-7-(4'-chlorophenyl)-3,8,8-trichloroocta-2E,4E,7E-trienoate; 2-(4'-Chlorophenyl)-3,3-dichloropropenoate; 2,3,7,8-Tetrachlorodibenzodioxin; Dibenzofuran; 2-Hydroxy-6-oxo-6-(2-hydroxyphenyl)-hexa-2,4-dienoate; Dibenzo-p-dioxin; 2,2',3-Trihydroxydiphenylether; 2-Hydroxy-6-oxo-6-(2-hydroxyphenoxy)-hexa-2,4-dienoate; Carbazole; 2'-Aminobiphenyl-2,3-diol; 2-Hydroxy-6-oxo-(2'-aminophenyl)-hexa-2,4-dienoate; 3,4,3',4'-Tetrachlorobiphenyl; 2-Hydroxy-3-chloropenta-2,4-dienoate; 3,3',4,4',5-Pentachlorobiphenyl; 1,2,3,7,8-Pentachlorodibenzodioxin; 1,2,3,4,7,8-Hexachlorodibenzodioxin; 1,2,3,6,7,8-Hexachlorodibenzodioxin; 1,2,3,7,8,9-Hexachlorodibenzodioxin; 1,2,3,4,6,7,8-Heptachlorodibenzodioxin; 2,3,7,8-Tetrachlorodibenzofuran; 1,2,3,7,8-Pentachlorodibenzofuran; 2,3,4,7,8-Pentachlorodibenzofuran; 1,2,3,4,7,8-Hexachlorodibenzofuran; 1,2,3,7,8,9-Hexachlorodibenzofuran; 1,2,3,6,7,8-Hexachlorodibenzofuran; 2,3,4,6,7,8-Hexachlorodibenzofuran; 1,2,3,4,6,7,8-Heptachlorodibenzofuran; 1,2,3,4,7,8,9-Heptachlorodibenzofuran; 1,2,3,4,6,7,8,9-Octachlorodibenzofuran; 3,4,4',5-Tetrachlorobiphenyl; 3,4,5,3',4',5'-Hexachlorobiphenyl; 2,3,4,3',4'-Pentachlorobiphenyl; 2,3,4,4',5-Pentachlorobiphenyl; 2,3',4,4',5-Pentachlorobiphenyl; 2,3',4,4',5'-Pentachlorobiphenyl; 2,3,3',4,4',5-Hexachlorobiphenyl; 2,3,3',4,4',5'-Hexachlorobiphenyl; 2,3',4,4',5,5'-Hexachlorobiphenyl; 2,3,3',4,4',5,5'-Heptachlorobiphenyl; 1,2,3,4,6,7,8,9-Octachlorodibenzo-p-dioxin; cis-3-[2,2-Dichloro-1-(4-chlorophenyl)vinyl]-6-chlorocyclohexa-3,5-diene-1,2-diol

The pathway described above: Dioxin degradation - Paraburkholderia tropica
KEGG pathway ptro00621
Class: Metabolism > Xenobiotics biodegradation and metabolism

Dioxins and dioxin-like compounds, including PCDDs, PCDFs and PCBs, are persistent organic pollutants (POPs) that are resistant to environmental degradation. However, POPs can be degraded by certain microorganisms with acquisition of a novel set of enzymes, such as biphenyl degradation by Paraburkholderia xenovorans LB400 involving four novel enzymes encoded in operon-like structures. DDT, another POP, and carbazol are also known to be degraded in similar pathways.

Related pathways:
- Citrate cycle (TCA cycle); Tyrosine metabolism; Benzoate degradation; Fluorobenzoate degradation; Pyruvate metabolism; Aminobenzoate degradation
